Phospholipid biosynthesis in Marnyiella aurantia CX-624

Genome GCF_014041915.1 (Bacteroidota); 3 of 8 orthologous groups present.

- PlsC, 1-acyl-sn-glycerol-3-phosphate acyltransferase (COG0204; EC 2.3.1.51): H1R16_RS03925 (WP_181887509.1, 270 aa), H1R16_RS05500 (WP_181887932.1, 243 aa), H1R16_RS06605 (WP_181887354.1, 1210 aa), H1R16_RS11275 (WP_181886448.1, 190 aa)
  a 1-acyl-sn-glycero-3-phosphate + an acyl-CoA = a 1,2-diacyl-sn-glycero-3-phosphate + CoA
- CdsA, CDP-diglyceride synthetase (COG0575; EC 2.7.7.41): H1R16_RS08225 (WP_181887057.1, 290 aa)
  a 1,2-diacyl-sn-glycero-3-phosphate + CTP + H(+) = a CDP-1,2-diacyl-sn-glycerol + diphosphate
- Psd, Phosphatidylserine decarboxylase (COG0688; EC 4.1.1.65): H1R16_RS08230 (WP_181887056.1, 217 aa)
  a 1,2-diacyl-sn-glycero-3-phospho-L-serine + H(+) = a 1,2-diacyl-sn-glycero-3-phosphoethanolamine + CO2
Not found in this genome: PlsB (COG2937), Cls (COG1502), PgsA (COG0558), PgpA (COG1267), PgpB (COG0671)
